Photosynthesis > calvin cycle
Solanum lycopersicum, MapMan bin assignment (PLAZA 5.0)

Identifier: 1.2
Parent bin: Photosynthesis
Child terms with annotated genes: Photosynthesis > calvin cycle > ribulose-1,5-bisphosphat carboxylase/oxygenase (RuBisCo) activity (29); Photosynthesis > calvin cycle > phosphopentose epimerase (1); Photosynthesis > calvin cycle > phosphoribulokinase (1); Photosynthesis > calvin cycle > NADPH-dependent malate dehydrogenase (2); Photosynthesis > calvin cycle > phosphoglycerate kinase (1); Photosynthesis > calvin cycle > glyceraldehyde 3-phosphate dehydrogenase (4); Photosynthesis > calvin cycle > triosephosphate isomerase (2); Photosynthesis > calvin cycle > fructose 1,6-bisphosphate aldolase (4); Photosynthesis > calvin cycle > fructose-1,6-bisphosphatase (2); Photosynthesis > calvin cycle > transketolase (3); Photosynthesis > calvin cycle > ribose 5-phosphate isomerase (1)

Photosynthesis > calvin cycle > ribulose-1,5-bisphosphat carboxylase/oxygenase (RuBisCo) activity (29):
- LOC101259113 (chaperonin 60 subunit alpha 2, chloroplastic)
- LOC101259035 (ruBisCO large subunit-binding protein subunit beta, chloroplastic)
- LOC101253117 (ruBisCO large subunit-binding protein subunit beta, chloroplastic)
- LOC101247926 (probable 2-carboxy-D-arabinitol-1-phosphatase)
- LOC101257875 (ribulose bisphosphate carboxylase small subunit, chloroplastic-like)
- Solyc03g094175.1
- LOC101250725 (ribulose bisphosphate carboxylase/oxygenase activase 1, chloroplastic)
- LOC543974 (ribulose bisphosphate carboxylase small chain 2A, chloroplastic)
- Solyc00g500063.1
- LOC101257160 (CBBY-like protein)
- Solyc12g009250.3
- LOC101246564 (chaperonin-like RbcX protein 2, chloroplastic)
- Cpn21 (chaperonin 21 precursor)
- Solyc03g094177.1
- LOC101257241 (protein BUNDLE SHEATH DEFECTIVE 2, chloroplastic)
- Solyc02g085940.4
- LOC101266598 (ruBisCO large subunit-binding protein subunit alpha)
- LOC101259632 (ribulose-1,5 bisphosphate carboxylase/oxygenase large subunit N-methyltransferase, chloroplastic)
- LOC101265242 (ruBisCO large subunit-binding protein subunit alpha, chloroplastic)
- LOC101249788 (chaperonin-like RbcX protein 2, chloroplastic)
- Solyc11g006060.2
- RBCS4 (ribulose bisphosphate carboxylase small chain 3B, chloroplastic-like)
- rbcS1 (ribulose bisphosphate carboxylase small chain 1, chloroplastic)
- LOC101249777 (ribulose bisphosphate carboxylase/oxygenase activase, chloroplastic)
- Solyc01g111020.3
- LOC101246758 (10 kDa chaperonin 1, chloroplastic)
- Solyc02g081060.4
- Solyc05g010240.4
- Solyc05g013150.4

Photosynthesis > calvin cycle > phosphopentose epimerase (1):
LOC101264109

Photosynthesis > calvin cycle > phosphoribulokinase (1):
- LOC101255322 (phosphoribulokinase, chloroplastic)

Photosynthesis > calvin cycle > NADPH-dependent malate dehydrogenase (2):
chMDH, mdh

Photosynthesis > calvin cycle > phosphoglycerate kinase (1):
- LOC101253805 (phosphoglycerate kinase, chloroplastic)

Photosynthesis > calvin cycle > glyceraldehyde 3-phosphate dehydrogenase (4):
- LOC101253541 (glyceraldehyde-3-phosphate dehydrogenase A, chloroplastic-like)
- Solyc12g094640.3
- LOC101266713 (glyceraldehyde-3-phosphate dehydrogenase A, chloroplastic)
- LOC101264004 (glyceraldehyde-3-phosphate dehydrogenase B, chloroplastic)

Photosynthesis > calvin cycle > triosephosphate isomerase (2):
- LOC101246286 (triosephosphate isomerase, chloroplastic)
- Solyc10g054870.3

Photosynthesis > calvin cycle > fructose 1,6-bisphosphate aldolase (4):
FBA1 FBA2 FBA3 LOC101264821

Photosynthesis > calvin cycle > fructose-1,6-bisphosphatase (2):
LOC101264273, LOC101260852

Photosynthesis > calvin cycle > transketolase (3):
- LOC101245299 (transketolase, chloroplastic)
- Solyc05g050970.4
- LOC101251315 (transketolase, chloroplastic-like)

Photosynthesis > calvin cycle > ribose 5-phosphate isomerase (1):
- LOC101264255 (probable ribose-5-phosphate isomerase 3, chloroplastic)
